2932264.3 (emmamglass/ProbioticsAndWomensHealth): Toluene degradation
Organism: Bowdeniella massiliensis
3 reactions and 3 genes.
The model file names no subsystems; reactions are grouped by the subsystem or pathway that their identifiers have in BiGG, VMH, KEGG or MetaCyc, so a group may be only a fragment of its pathway.
The model names genes by KEGG entries, such as agv:OJF2_09850. These are probably homologs, not this organism's own genes.

- 2-Chloro-5-methyl-cis-dienelactone + H2O <=> 2-Chloro-5-methylmaleylacetate + H+ in the cytosol. Dienelactone Hydrolase (EC 3.1.1.45), encoded by agv:OJF2_09850 or actw:F7P10_19820.
- 3-Chloro-2-methylmaleylacetate + H+ => 3-Chloro-2-methyldienelactone + H2O in the cytosol. Dienelactone Hydrolase (EC 3.1.1.45), encoded by agv:OJF2_09850 or actw:F7P10_19820.
- m-Cresol + NADPH + O2 + H+ => 3-Methylcatechol + H2O + NADP in the cytosol. 3-Cresol,NADPH:oxogen oxidoreductase (2-hydroxylating) (EC 1.14.13.7), encoded by gcr:GcLGCM259_0971.

Genes: agv:OJF2_09850, actw:F7P10_19820, gcr:GcLGCM259_0971